A KEGG organism pathway
Organism: Brucella melitensis bv. 1 16M (Prokaryotes > Bacteria > Alphaproteobacteria > Brucella)
Genes are placed on KEGG's reference pathway by orthology. The organism may not use every step.

## Reactions
  Adipyl-CoA => 5-Carboxy-2-pentenoyl-CoA. Adipyl-CoA + FAD <=> 5-Carboxy-2-pentenoyl-CoA + FADH2 (R06943, EC 1.3.99.-). Catalysed by acyl-CoA dehydrogenase: DK63_3045, DK63_2233.
  5-Carboxy-2-pentenoyl-CoA => (3S)-3-Hydroxyadipyl-CoA. 5-Carboxy-2-pentenoyl-CoA + H2O <=> (3S)-3-Hydroxyadipyl-CoA (R06942, EC 4.2.1.17). Catalysed by enoyl-CoA hydratase: DK63_1546, DK63_3046, DK63_2235; 3-hydroxyacyl-CoA dehydrogenase / enoyl-CoA hydratase / 3-hydroxybutyryl-CoA epimerase: DK63_2746.
  (3S)-3-Hydroxyadipyl-CoA => 3-Oxoadipyl-CoA. (3S)-3-Hydroxyadipyl-CoA + NAD+ <=> 3-Oxoadipyl-CoA + NADH + H+ (R06941, EC 1.1.1.35). Catalysed by 3-hydroxyacyl-CoA dehydrogenase / enoyl-CoA hydratase / 3-hydroxybutyryl-CoA epimerase: DK63_2746.

The pathway described above: Caprolactam degradation - Brucella melitensis bv. 1 16M
KEGG pathway bmel00930
Class: Metabolism > Xenobiotics biodegradation and metabolism
